Organism: Rattus norvegicus (translated from human by orthology)
Evidence: text mining, prediction, high-throughput screens or automatic expansion of pathway diagrams; not curated as such by hand

Text-mined or predicted regulation:
Transcription factors without a cited paper, each regulates transcription of [this gene product]: A0A8I5ZMQ8, Esr1, Gata2, Hnf4a, Tfap2c [PAZAR, DoRothEA confidence D]; A6IXY6, Arid2, Cdx2, Zfp658 [ReMap, DoRothEA confidence D]; Egr1 [HOCOMOCO, PAZAR, DoRothEA confidence C]; Foxa1 [ENCODE-proximal, PAZAR, DoRothEA confidence D]; Gata6 [ARACNe-GTEx, ReMap, DoRothEA confidence C]; Prdm14 [PAZAR, ReMap, DoRothEA confidence B]

Target: Pkdcc
Identifier: A0A8I5ZP57